Organism: Wylensekiella montiformis. Proteins placed by automatic annotation (unreviewed entries).

Sub-pathway: L-tryptophan from chorismate
Step 2 of 5: anthranilate phosphoribosyltransferase (EC 2.4.2.18). Genes: trpD (FYJ78_02315, A0A6I2UXM4)
  N-(5-phospho-beta-D-ribosyl)anthranilate + diphosphate = 5-phospho-alpha-D-ribose 1-diphosphate + anthranilate [RHEA:11768]
Step 3 of 5: phosphoribosylanthranilate isomerase (EC 5.3.1.24). Genes: trpF (FYJ78_02110, A0A6I2URY9)
  N-(5-phospho-beta-D-ribosyl)anthranilate = 1-(2-carboxyphenylamino)-1-deoxy-D-ribulose 5-phosphate [RHEA:21540]
Step 4 of 5: indole-3-glycerol-phosphate synthase (EC 4.1.1.48). Genes: trpC (FYJ78_02105, A0A6I2UXI3)
  1-(2-carboxyphenylamino)-1-deoxy-D-ribulose 5-phosphate + H(+) = (1S,2R)-1-C-(indol-3-yl)glycerol 3-phosphate + CO2 + H2O [RHEA:23476]
Step 5 of 5: tryptophan synthase (EC 4.2.1.20). Genes: trpB (FYJ78_02100, A0A6I2UUH0), trpA (FYJ78_02095, A0A6I2UVA8)
  (1S,2R)-1-C-(indol-3-yl)glycerol 3-phosphate + L-serine = D-glyceraldehyde 3-phosphate + L-tryptophan + H2O [RHEA:10532]

Pathway: L-tryptophan biosynthesis (amino-acid biosynthesis) in Wylensekiella montiformis.
